MapMan bin: Phytohormone action > signalling peptides > CRP (cysteine-rich-peptide) category > RALF/RALFL-peptide activity > RALF-peptide receptor (CrRLK1L)
Species: Trochodendron aralioides
Database: MapMan bin assignment (PLAZA 5.0)
Identifier: 11.10.2.4.2
Parent bin: Phytohormone action > signalling peptides > CRP (cysteine-rich-peptide) category > RALF/RALFL-peptide activity

Genes assigned to this bin (26):
- TAR013G0001
- TAR013G0003
- TAR041G0001
- TAR320G0001
- TAR362G0093
- TAR362G0838
- TAR365G0533
- TAR369G1145
- TAR371G0367
- TAR374G0320
- TAR374G1734
- TAR375G0999
- TAR626G0248
- TAR627G0844
- TAR628G1101
- TAR628G1110
- TAR628G1499
- TAR629G0010
- TAR629G0695
- TAR629G1015
- TAR629G2169
- TAR633G0731
- TAR633G0930
- TAR633G1383
- TAR636G2678
- TAR636G3296
